Organism: Acer truncatum
Source: MapMan bin assignment (PLAZA 5.0)

Genes assigned to this bin (3):
- Atru.chr5.3132
- Atru.chr5.3133
- Atru.chr3.761

MapMan bin: Cell wall organisation > lignin > monolignol biosynthesis > ferulate 5-hydroxylase (F5H)
Identifier: 21.6.1.6
Parent bin: Cell wall organisation > lignin > monolignol biosynthesis
